Organism: Brevibacillus nitrificans. Proteins placed by automatic annotation (unreviewed entries).

Sub-pathway: D-glyceraldehyde 3-phosphate and beta-D-fructose 6-phosphate from D-ribose 5-phosphate and D-xylulose 5-phosphate (non-oxidative stage)
Step 2 of 3: transaldolase (EC 2.2.1.2). Genes: fsa (EDM59_27100, A0A3M8CWZ9)
  D-sedoheptulose 7-phosphate + D-glyceraldehyde 3-phosphate = D-erythrose 4-phosphate + beta-D-fructose 6-phosphate [RHEA:17053]

Sub-pathway: D-ribulose 5-phosphate from D-glucose 6-phosphate (oxidative stage)
Step 1 of 3: glucose-6-phosphate dehydrogenase (NADP(+)) (EC 1.1.1.49); glucose-6-phosphate dehydrogenase [NAD(P)(+)] (EC 1.1.1.363). Genes: zwf (EDM59_01915, A0A3M8DIH4)
  D-glucose 6-phosphate + NADP(+) = 6-phospho-D-glucono-1,5-lactone + NADPH + H(+) [RHEA:15841]

Pathway: pentose phosphate pathway (carbohydrate degradation) in Brevibacillus nitrificans.
